Lipoprotein biosynthesis (diacylglyceryl transfer) in Hyphomicrobium nitrativorans NL23

Class: Protein modification. Proteins placed by automatic annotation (unreviewed entries).

Member: phosphatidylglycerol--prolipoprotein diacylglyceryl transferase (EC 2.5.1.145). Genes: lgt (W911_17130, V5SI47)
  L-cysteinyl-[prolipoprotein] + a 1,2-diacyl-sn-glycero-3-phospho-(1'-sn-glycerol) = an S-1,2-diacyl-sn-glyceryl-L-cysteinyl-[prolipoprotein] + sn-glycerol 1-phosphate + H(+) [RHEA:56712]
